A KEGG organism pathway
Organism: Nocardioides okcheonensis (Prokaryotes > Bacteria > Actinomycetota > Nocardioides)
Genes are placed on KEGG's reference pathway by orthology. The organism may not use every step.

[Reactions]
* OPC8-CoA => trans-2-Enoyl-OPC8-CoA. OPC8-CoA + FAD <=> trans-2-Enoyl-OPC8-CoA + FADH2 (R07888, EC 1.3.3.6). Catalysed by acyl-CoA oxidase: LN652_15635.
* 3-Oxo-OPC8-CoA => OPC6-CoA. OPC6-CoA + Acetyl-CoA <=> CoA + 3-Oxo-OPC8-CoA (R07891, EC 2.3.1.16). Catalysed by acetyl-CoA acyltransferase: LN652_01605.
* OPC6-CoA => trans-2-Enoyl-OPC6-CoA. OPC6-CoA + FAD <=> trans-2-Enoyl-OPC6-CoA + FADH2 (R07892, EC 1.3.3.6). Catalysed by acyl-CoA oxidase: LN652_15635.
* 3-Oxo-OPC6-CoA => OPC4-CoA. OPC4-CoA + Acetyl-CoA <=> CoA + 3-Oxo-OPC6-CoA (R07895, EC 2.3.1.16). Catalysed by acetyl-CoA acyltransferase: LN652_01605.
* OPC4-CoA => trans-2-Enoyl-OPC4-CoA. OPC4-CoA + FAD <=> trans-2-Enoyl-OPC4-CoA + FADH2 (R07896, EC 1.3.3.6). Catalysed by acyl-CoA oxidase: LN652_15635.
* 3-Oxo-OPC4-CoA => (+)-7-Isojasmonic acid CoA. (+)-7-Isojasmonic acid CoA + Acetyl-CoA <=> CoA + 3-Oxo-OPC4-CoA (R07899, EC 2.3.1.16). Catalysed by acetyl-CoA acyltransferase: LN652_01605.

This pathway is alpha-Linolenic acid metabolism - Nocardioides okcheonensis.
KEGG pathway noq00592
Class: Metabolism > Lipid metabolism
